AGORA2 Haemophilus influenzae Hi375: Methionine and cysteine metabolism
Organism: Haemophilus influenzae Hi375
17 reactions and 13 genes.
Reactions are grouped by the subsystem they have in other AGORA2 strains.

reaction | equation | compartment | EC | gene rule | PMID
Methyltransferase | 5 Methyltetrahydropteroyltri L glutamate + S-Adenosyl-L-homocysteine + H+ ⇌ S-Adenosyl-L-methionine + Tetrahydropteroyltri L glutamate | cytoplasm | 2.1.1.- | Haemophilus_influenzae_Hi375__.RAST.CDS.1106 | -
S-adenosylhomocysteine nucleosidase reversible | S-Adenosyl-L-homocysteine + H2O ⇌ Adenine + S-Ribosyl-L-homocysteine | cytoplasm | 3.2.2.9 | Haemophilus_influenzae_Hi375__.RAST.CDS.1600 and Haemophilus_influenzae_Hi375__.RAST.CDS.1600 | -
S-ribosylhomocysteine cleavage enzyme | S-Ribosyl-L-homocysteine → 4,5-dihydroxy-2,3-pentanedione + L-homocysteine | cytoplasm | 4.4.1.21 | Haemophilus_influenzae_Hi375__.RAST.CDS.502 | -
5-MethyltetrahydrofolateL-homocysteine S-methyltransferase | 5-Methyltetrahydrofolate + L-homocysteine ⇌ H+ + L-methionine + 5,6,7,8-Tetrahydrofolate | cytoplasm | 2.1.1.13 | Haemophilus_influenzae_Hi375__.RAST.CDS.1766 or Haemophilus_influenzae_Hi375__.RAST.CDS.1767 | -
Methionine Adenosyltransferase | ATP + H2O + L-methionine → S-Adenosyl-L-methionine + phosphate + Diphosphate | cytoplasm | 2.5.1.6 | Haemophilus_influenzae_Hi375__.RAST.CDS.1642 | -
L-methionine-S-oxide reductase, reversible | L-Methionine Sulfoxide + Reduced thioredoxin ⇌ H2O + L-methionine + Oxidized thioredoxin | cytoplasm | 1.8.4.13, 1.8.4.14 | Haemophilus_influenzae_Hi375__.RAST.CDS.1411 | -
cysteine synthase (Thiosulfate) | O-Acetyl-L-serine + Reduced thioredoxin + thiosulfate(2-) ⇌ Acetate + L-cysteine + H+ + Sulfite + Oxidized thioredoxin | cytoplasm | 2.5.1.47 | Haemophilus_influenzae_Hi375__.RAST.CDS.1709 | -
Cysteine Desulfhydrase | L-cysteine + H2O → Hydrogen sulfide + Ammonium + Pyruvate | cytoplasm | 4.4.1.1 | Haemophilus_influenzae_Hi375__.RAST.CDS.942 | -
cysteine synthase | O-Acetyl-L-serine + Hydrogen sulfide → Acetate + L-cysteine + H+ | cytoplasm | 2.5.1.47 | Haemophilus_influenzae_Hi375__.RAST.CDS.1709 | -
O-Acetyl-L-homoserine succinate-lyase (adding cysteine) | O-Acetyl-L-homoserine + L-cysteine → Acetate + L-cystathionine + H+ | cytoplasm | 2.5.1.48 | Haemophilus_influenzae_Hi375__.RAST.CDS.981 | -
cystathionine b-lyase | L-cystathionine + H2O → L-homocysteine + Ammonium + Pyruvate | cytoplasm | 4.4.1.8 | Haemophilus_influenzae_Hi375__.RAST.CDS.942 | -
5 methyltetrahydropteroyltriglutamate homocysteine S methyltransferase | 5 Methyltetrahydropteroyltri L glutamate + L-homocysteine → L-methionine + Tetrahydropteroyltri L glutamate | cytoplasm | 2.1.1.14 | Haemophilus_influenzae_Hi375__.RAST.CDS.1106 | -
O-succinylhomoserine lyase reversible | L-cysteine + O-Succinyl-L-homoserine ⇌ L-cystathionine + H+ + Succinate | cytoplasm | 4.2.99.9 | Haemophilus_influenzae_Hi375__.RAST.CDS.981 | -
O-succinylhomoserine lyase (elimination), reversible | H2O + O-Succinyl-L-homoserine ⇌ 2-Oxobutanoate + H+ + Ammonium + Succinate | cytoplasm | 4.2.99.9 | Haemophilus_influenzae_Hi375__.RAST.CDS.981 | -
homoserine O-trans-acetylase | Acetyl-CoA + L-homoserine ⇌ O-Acetyl-L-homoserine + CoA | cytoplasm | 2.3.1.31 | Haemophilus_influenzae_Hi375__.RAST.CDS.1204 | -
Serine acetyltransferase (EC 2.3.1.30) | Acetyl-CoA + L-serine → O-Acetyl-L-serine + CoA | cytoplasm | 2.3.1.30 | Haemophilus_influenzae_Hi375__.RAST.CDS.285 | -
L-Serine Ammonia-Lyase Ec:4.3.1.17 | L-serine → Ammonium + Pyruvate | cytoplasm | 4.3.1.17 | Haemophilus_influenzae_Hi375__.RAST.CDS.778 and Haemophilus_influenzae_Hi375__.RAST.CDS.778 | -